EMBL GEMs Bosea lupini LMG 26383 CCUG 61248 R 45681: Membrane Lipid Metabolism
Organism: Bosea lupini LMG 26383 CCUG 61248 R 45681
53 reactions and 36 genes.
The model file names no subsystems; reactions are grouped by the subsystem or pathway that their identifiers have in BiGG, VMH, KEGG or MetaCyc, so a group may be only a fragment of its pathway.

1. Acyl-CoA dehydrogenase (butanoyl-CoA) (ACOAD1f), EC 1.3.99.3
   Butanoyl-CoA + FAD ⇌ Crotonoyl-CoA + FADH2  (cytosol)
   Genes: WP_091829302.1 or WP_091831362.1 or WP_091831729.1 or WP_091831947.1 or WP_091832482.1 or WP_091834296.1 or WP_091834405.1

2. 3-hydroxyacyl-CoA dehydratase (3-hydroxybutanoyl-CoA) (ECOAH1), EC 4.2.1.55
   (S)-3-Hydroxybutanoyl-CoA ⇌ Crotonoyl-CoA + H2O  (cytosol)
   Genes: WP_091829300.1 or WP_091830277.1 or WP_091835621.1 or WP_091836308.1 or WP_091841321.1 or WP_091841634.1

3. Acyl-CoA dehydrogenase (hexanoyl-CoA) (ACOAD2f), EC 1.3.99.3
   FAD + Hexanoyl-CoA (n-C6:0CoA) ⇌ FADH2 + Trans-Hex-2-enoyl-CoA  (cytosol)
   Genes: WP_091829302.1 or WP_091831362.1 or WP_091831729.1 or WP_091831947.1 or WP_091832482.1 or WP_091834296.1 or WP_091834405.1

4. 3-hydroxyacyl-CoA dehydratase (3-hydroxyhexanoyl-CoA) (ECOAH2), EC 4.2.1.74
   (S)-3-Hydroxyhexanoyl-CoA ⇌ H2O + Trans-Hex-2-enoyl-CoA  (cytosol)
   Genes: WP_091829300.1 or WP_091830277.1 or WP_091833960.1 or WP_091835621.1 or WP_091841321.1

5. Acyl-CoA dehydrogenase (octanoyl-CoA) (ACOAD3f), EC 1.3.99.3
   FAD + Octanoyl-CoA (n-C8:0CoA) ⇌ FADH2 + Trans-Oct-2-enoyl-CoA  (cytosol)
   Genes: WP_091829302.1 or WP_091831362.1 or WP_091831729.1 or WP_091831947.1 or WP_091832482.1 or WP_091834296.1

6. 3-hydroxyacyl-CoA dehydratase (3-hydroxyoctanoyl-CoA) (ECOAH3), EC 4.2.1.74
   (S)-3-Hydroxyoctanoyl-CoA ⇌ H2O + Trans-Oct-2-enoyl-CoA  (cytosol)
   Genes: WP_091829300.1 or WP_091830277.1 or WP_091833960.1 or WP_091835621.1 or WP_091841321.1

7. Acyl-CoA dehydrogenase (dodecanoyl-CoA) (ACOAD5f), EC 1.3.99.3
   Dodecanoyl-CoA (n-C12:0CoA) + FAD → Trans-Dodec-2-enoyl-CoA + FADH2  (cytosol)
   Genes: WP_091829302.1 or WP_091831362.1 or WP_091831729.1 or WP_091831947.1 or WP_091832482.1 or WP_091834296.1

8. 3-hydroxyacyl-CoA dehydratase (3-hydroxydodecanoyl-CoA) (ECOAH5), EC 4.2.1.74
   (S)-3-Hydroxydodecanoyl-CoA ⇌ Trans-Dodec-2-enoyl-CoA + H2O  (cytosol)
   Genes: WP_091829300.1 or WP_091830277.1 or WP_091835621.1 or WP_091841321.1

9. Acyl-CoA dehydrogenase (tetradecanoyl-CoA) (ACOAD6f), EC 1.3.99.3
   FAD + Tetradecanoyl-CoA (n-C14:0CoA) ⇌ FADH2 + Trans-Tetradec-2-enoyl-CoA  (cytosol)
   Genes: WP_091829302.1 or WP_091831362.1 or WP_091831729.1 or WP_091831947.1 or WP_091832482.1 or WP_091834296.1

10. 3-cis-2-trans-enoyl-CoA isomerase (CTECOAI6), EC 5.3.3.8
   Tetradecenoyl-CoA (n-C14:1CoA) ⇌ Trans-Tetradec-2-enoyl-CoA  (cytosol)
   Genes: WP_091829300.1 or WP_091830277.1 or WP_091841321.1 or WP_091841389.1

11. 3-hydroxyacyl-CoA dehydratase (3-hydroxytetradecanoyl-CoA) (ECOAH6), EC 4.2.1.74
   (S)-3-Hydroxytetradecanoyl-CoA ⇌ H2O + Trans-Tetradec-2-enoyl-CoA  (cytosol)
   Genes: WP_091829300.1 or WP_091830277.1 or WP_091833960.1 or WP_091835621.1 or WP_091841321.1

12. Acyl-CoA dehydrogenase (octadecanoyl-CoA) (ACOAD8f)
   FAD + Stearoyl-CoA (n-C18:0CoA) ⇌ FADH2 + Trans-Octadec-2-enoyl-CoA  (cytosol)
   Genes: WP_091829302.1 or WP_091831362.1 or WP_091831729.1 or WP_091831947.1 or WP_091832482.1 or WP_091834296.1

13. 3-cis-2-trans-enoyl-CoA isomerase (CTECOAI8), EC 5.3.3.8
   Octadecenoyl-CoA (n-C18:1CoA) ⇌ Trans-Octadec-2-enoyl-CoA  (cytosol)
   Genes: WP_091829300.1 or WP_091830277.1 or WP_091841321.1 or WP_091841389.1

14. 3-hydroxyacyl-CoA dehydratase (3-hydroxyoctadecanoyl-CoA) (ECOAH8), EC 4.2.1.134
   (S)-3-Hydroxyoctadecanoyl-CoA ⇌ H2O + Trans-Octadec-2-enoyl-CoA  (cytosol)
   Genes: WP_091829300.1 or WP_091830277.1 or WP_091841321.1

15. 3-cis-2-trans-enoyl-CoA isomerase (CTECOAI7), EC 5.3.3.8
   Hexadecenoyl-CoA (n-C16:1CoA) ⇌ Trans-Hexadec-2-enoyl-CoA  (cytosol)
   Genes: WP_091829300.1 or WP_091830277.1 or WP_091841321.1 or WP_091841389.1

16. Acyl-CoA dehydrogenase (hexadecanoyl-CoA) (ACOAD7f), EC 1.3.99.3
   FAD + Palmitoyl-CoA (n-C16:0CoA) ⇌ FADH2 + Trans-Hexadec-2-enoyl-CoA  (cytosol)
   Genes: WP_091829302.1 or WP_091831362.1 or WP_091831729.1 or WP_091831947.1 or WP_091832482.1 or WP_091834296.1

17. 3-hydroxyacyl-CoA dehydratase (3-hydroxyhexadecanoyl-CoA) (ECOAH7), EC 4.2.1.74
   (S)-3-Hydroxyhexadecanoyl-CoA ⇌ H2O + Trans-Hexadec-2-enoyl-CoA  (cytosol)
   Genes: WP_091829300.1 or WP_091830277.1 or WP_091833960.1 or WP_091835621.1 or WP_091841321.1

18. Acetyl-CoA C-acetyltransferase (ACACT1r), EC 2.3.1.9
   2 Acetyl-CoA ⇌ Acetoacetyl-CoA + CoA  (cytosol)
   Genes: WP_091831945.1 or WP_091833162.1 or WP_091836792.1 or WP_091837074.1 or WP_091838191.1

19. 3-hydroxyacyl-CoA dehydrogenase (acetoacetyl-CoA) (HACD1), EC 1.1.1.35
   Acetoacetyl-CoA + H+ + NADH ⇌ (S)-3-Hydroxybutanoyl-CoA + NAD+  (cytosol)
   Genes: WP_091832915.1 or WP_091837442.1

20. 3-hydroxyacyl-CoA dehydrogenase (acetoacetyl-CoA) (HACD1i), EC 1.1.1.35
   (S)-3-Hydroxybutanoyl-CoA + NAD+ → Acetoacetyl-CoA + H+ + NADH  (cytosol)
   Genes: WP_091836308.1 or WP_091841389.1 or WP_091843058.1

21. Acetyl-CoA C-acyltransferase (butanoyl-CoA) (r) (ACACT2r), EC 2.3.1.9
   Acetyl-CoA + Butanoyl-CoA ⇌ 3-Oxohexanoyl-CoA + CoA  (cytosol)
   Genes: WP_091831945.1 or WP_091836792.1

22. 3-hydroxyacyl-CoA dehydrogenase (3-oxohexanoyl-CoA) (HACD2), EC 1.1.1.35
   3-Oxohexanoyl-CoA + H+ + NADH ⇌ (S)-3-Hydroxyhexanoyl-CoA + NAD+  (cytosol)
   Genes: WP_091832915.1 or WP_091837442.1

23. 3-hydroxyacyl-CoA dehydrogenase (3-oxohexanoyl-CoA) (HACD2i), EC 1.1.1.35
   (S)-3-Hydroxyhexanoyl-CoA + NAD+ → 3-Oxohexanoyl-CoA + H+ + NADH  (cytosol)
   Genes: WP_091841389.1 or WP_091843058.1

24. Acetyl-CoA C-acyltransferase (hexanoyl-CoA) (r) (ACACT3r), EC 2.3.1.9
   Acetyl-CoA + Hexanoyl-CoA (n-C6:0CoA) ⇌ 3-Oxooctanoyl-CoA + CoA  (cytosol)
   Genes: WP_091831945.1 or WP_091836792.1

25. 3-hydroxyacyl-CoA dehydrogenase (3-oxooctanoyl-CoA) (HACD3), EC 1.1.1.35
   3-Oxooctanoyl-CoA + H+ + NADH ⇌ (S)-3-Hydroxyoctanoyl-CoA + NAD+  (cytosol)
   Genes: WP_091832915.1 or WP_091837442.1

26. 3-hydroxyacyl-CoA dehydrogenase (3-oxooctanoyl-CoA) (HACD3i), EC 1.1.1.35
   (S)-3-Hydroxyoctanoyl-CoA + NAD+ → 3-Oxooctanoyl-CoA + H+ + NADH  (cytosol)
   Genes: WP_091841389.1 or WP_091843058.1

27. Acetyl-CoA C-acyltransferase (octanoyl-CoA) (r) (ACACT4r), EC 2.3.1.9
   Acetyl-CoA + Octanoyl-CoA (n-C8:0CoA) ⇌ 3-Oxodecanoyl-CoA + CoA  (cytosol)
   Genes: WP_091831945.1 or WP_091836792.1

28. 3-hydroxyacyl-CoA dehydrogenase (3-oxodecanoyl-CoA) (HACD4), EC 1.1.1.35
   3-Oxodecanoyl-CoA + H+ + NADH ⇌ (S)-3-Hydroxydecanoyl-CoA + NAD+  (cytosol)
   Genes: WP_091832915.1 or WP_091837442.1

29. 3-hydroxyacyl-CoA dehydratase (3-hydroxydecanoyl-CoA) (ECOAH4), EC 4.2.1.74
   (S)-3-Hydroxydecanoyl-CoA ⇌ Trans-Dec-2-enoyl-CoA + H2O  (cytosol)
   Genes: WP_091829300.1 or WP_091830277.1 or WP_091833960.1 or WP_091835621.1 or WP_091841321.1

30. Acyl-CoA dehydrogenase (decanoyl-CoA) (ACOAD4f), EC 1.3.99.3
   Decanoyl-CoA (n-C10:0CoA) + FAD ⇌ Trans-Dec-2-enoyl-CoA + FADH2  (cytosol)
   Genes: WP_091829302.1 or WP_091831362.1 or WP_091831729.1 or WP_091831947.1 or WP_091832482.1 or WP_091834296.1

31. 3-hydroxyacyl-CoA dehydrogenase (3-oxodecanoyl-CoA) (HACD4i), EC 1.1.1.35
   (S)-3-Hydroxydecanoyl-CoA + NAD+ → 3-Oxodecanoyl-CoA + H+ + NADH  (cytosol)
   Genes: WP_091841389.1 or WP_091843058.1

32. Acetyl-CoA C-acyltransferase (decanoyl-CoA) (r) (ACACT5r), EC 2.3.1.9
   3-Oxododecanoyl-CoA + CoA → Acetyl-CoA + Decanoyl-CoA (n-C10:0CoA)  (cytosol)
   Genes: WP_091831945.1 or WP_091836792.1

33. Acetyl-CoA C-acyltransferase (dodecanoyl-CoA) (r) (ACACT6r), EC 2.3.1.9
   Acetyl-CoA + Dodecanoyl-CoA (n-C12:0CoA) ⇌ 3-Oxotetradecanoyl-CoA + CoA  (cytosol)
   Genes: WP_091831945.1 or WP_091836792.1

34. 3-hydroxyacyl-CoA dehydrogenase (3-oxotetradecanoyl-CoA) (HACD6), EC 1.1.1.35
   3-Oxotetradecanoyl-CoA + H+ + NADH ⇌ (S)-3-Hydroxytetradecanoyl-CoA + NAD+  (cytosol)
   Genes: WP_091832915.1 or WP_091837442.1

35. 3-hydroxyacyl-CoA dehydrogenase (3-oxotetradecanoyl-CoA) (HACD6i), EC 1.1.1.35
   (S)-3-Hydroxytetradecanoyl-CoA + NAD+ → 3-Oxotetradecanoyl-CoA + H+ + NADH  (cytosol)
   Genes: WP_091841389.1 or WP_091843058.1

36. Acetyl-CoA C-acyltransferase (tetradecanoyl-CoA) (r) (ACACT7r), EC 2.3.1.9
   Acetyl-CoA + Tetradecanoyl-CoA (n-C14:0CoA) ⇌ 3-Oxohexadecanoyl-CoA + CoA  (cytosol)
   Genes: WP_091831945.1 or WP_091836792.1

37. 3-hydroxyacyl-CoA dehydrogenase (3-oxohexadecanoyl-CoA) (HACD7), EC 1.1.1.35
   3-Oxohexadecanoyl-CoA + H+ + NADH ⇌ (S)-3-Hydroxyhexadecanoyl-CoA + NAD+  (cytosol)
   Genes: WP_091832915.1 or WP_091837442.1

38. 3-hydroxyacyl-CoA dehydrogenase (3-oxohexadecanoyl-CoA) (HACD7i), EC 1.1.1.35
   (S)-3-Hydroxyhexadecanoyl-CoA + NAD+ → 3-Oxohexadecanoyl-CoA + H+ + NADH  (cytosol)
   Genes: WP_091841389.1 or WP_091843058.1

39. Acetyl-CoA acyltransferase (hexadecanoyl-CoA), (r) (ACACT8r)
   3-Oxooctadecanoyl-CoA + CoA ⇌ Acetyl-CoA + Palmitoyl-CoA (n-C16:0CoA)  (cytosol)
   Genes: WP_091831945.1 or WP_091836792.1

40. Acetyl-CoA carboxylase (ACCOAC), EC 6.4.1.2
   Acetyl-CoA + ATP + Bicarbonate → ADP + H+ + Malonyl-CoA + Phosphate  (cytosol)
   Genes: WP_091828598.1 and WP_091828600.1 and WP_091835293.1 and WP_091838156.1

41. Malonyl-CoA-ACP transacylase (MCOATA), EC 2.3.1.86
   Acyl carrier protein + Malonyl-CoA ⇌ CoA + Malonyl-[acyl-carrier protein]  (cytosol)
   Genes: WP_091829383.1

42. Fatty acid biosynthesis (n-C12:0) (C120SN)
   Acetoacetyl-ACP + 14 H+ + 4 Malonyl-[acyl-carrier protein] + 10 NADPH → 4 Acyl carrier protein + 4 CO2 + Dodecanoyl-ACP (n-C12:0ACP) + 5 H2O + 10 NADP+  (cytosol)
   Genes: (WP_091829379.1 and WP_091829381.1 and WP_091837658.1 and WP_091841451.1) or (WP_091829381.1 and WP_091837658.1 and WP_091841451.1 and WP_091841454.1)

43. Acetyl-CoA ACP transacylase (ACOATA), EC 2.3.1.86
   Acyl carrier protein + Acetyl-CoA ⇌ Acetyl-ACP + CoA  (cytosol)
   Genes: WP_091829379.1 or WP_091830072.1 or WP_091841454.1 or (WP_043236751.1 and WP_091830072.1)

44. Beta-ketoacyl-ACP synthase (KAS14), EC 2.3.1.86
   Acetyl-ACP + H+ + Malonyl-[acyl-carrier protein] → Acyl carrier protein + Acetoacetyl-ACP + CO2  (cytosol)
   Genes: WP_091829379.1 or WP_091830072.1 or WP_091841454.1

45. Fatty acid biosynthesis (n-C14:0) (C140SN)
   Acetoacetyl-ACP + 17 H+ + 5 Malonyl-[acyl-carrier protein] + 12 NADPH → 5 Acyl carrier protein + 5 CO2 + 6 H2O + Myristoyl-ACP (n-C14:0ACP) + 12 NADP+  (cytosol)
   Genes: (WP_091829379.1 and WP_091829381.1 and WP_091837658.1 and WP_091841451.1) or (WP_091829381.1 and WP_091837658.1 and WP_091841451.1 and WP_091841454.1)

46. Fatty acid biosynthesis (n-C16:0) (C160SN)
   Acetoacetyl-ACP + 20 H+ + 6 Malonyl-[acyl-carrier protein] + 14 NADPH → 6 Acyl carrier protein + 6 CO2 + 7 H2O + 14 NADP+ + Palmitoyl-ACP (n-C16:0ACP)  (cytosol)
   Genes: (WP_091829379.1 and WP_091829381.1 and WP_091837658.1 and WP_091841451.1) or (WP_091829381.1 and WP_091837658.1 and WP_091841451.1 and WP_091841454.1)

47. 3-hydroxy-myristoyl-ACP synthesis (KAS16)
   Dodecanoyl-ACP (n-C12:0ACP) + 2 H+ + Malonyl-[acyl-carrier protein] + NADPH → (R)-3-Hydroxytetradecanoyl-[acyl-carrier protein] + Acyl carrier protein + CO2 + NADP+  (cytosol)
   Genes: (WP_091829379.1 and WP_091829381.1) or (WP_091829381.1 and WP_091841454.1)

48. Beta-ketoacyl-ACP synthase (2) (KAS15), EC 2.3.1.180
   Acetyl-CoA + H+ + Malonyl-[acyl-carrier protein] → Acetoacetyl-ACP + CO2 + CoA  (cytosol)
   Genes: WP_091829379.1 or WP_091830072.1

49. Malonyl-ACP decarboxylase (MACPD), EC 4.1.1.87
   H+ + Malonyl-[acyl-carrier protein] → Acetyl-ACP + CO2  (cytosol)
   Genes: WP_091829379.1 or WP_091830072.1 or WP_091840969.1 or WP_091841454.1

50. 3-hydroxyacyl-CoA dehydrogenase (3-oxododecanoyl-CoA) (HACD5), EC 1.1.1.35
   3-Oxododecanoyl-CoA + H+ + NADH ⇌ (S)-3-Hydroxydodecanoyl-CoA + NAD+  (cytosol)
   Genes: WP_091832915.1 or WP_091837442.1

51. 3-hydroxyacyl-CoA dehydrogenase (3-oxododecanoyl-CoA) (HACD5i), EC 1.1.1.35
   (S)-3-Hydroxydodecanoyl-CoA + NAD+ → 3-Oxododecanoyl-CoA + H+ + NADH  (cytosol)
   Genes: WP_091841389.1 or WP_091843058.1

52. 3-hydroxyacyl-CoA dehydrogenase (3-oxooctadecanoyl-CoA), peroxisomal (HACD8), EC 1.1.1.35
   3-Oxooctadecanoyl-CoA + H+ + NADH ⇌ (S)-3-Hydroxyoctadecanoyl-CoA + NAD+  (cytosol)
   Genes: WP_091832915.1 or WP_091837442.1

53. 3-hydroxyacyl-CoA dehydrogenase (3-oxooctadecanoyl-CoA) (HACD8i), EC 1.1.1.35
   (S)-3-Hydroxyoctadecanoyl-CoA + NAD+ → 3-Oxooctadecanoyl-CoA + H+ + NADH  (cytosol)
   Genes: WP_091841389.1